A KEGG organism pathway
Organism: Pectobacterium polonicum (Prokaryotes > Bacteria > Enterobacteria > Pectobacterium)
Genes are placed on KEGG's reference pathway by orthology. The organism may not use every step.
Only part of this genome's gene assignments is listed here.

[Reaction sequence 1]
1) 5-Phospho-alpha-D-ribose 1-diphosphate <=> 1-(5-Phospho-D-ribosyl)-ATP. 1-(5-Phospho-D-ribosyl)-ATP + Diphosphate <=> ATP + 5-Phospho-alpha-D-ribose 1-diphosphate (R01071, EC 2.4.2.17). Catalysed by ATP phosphoribosyltransferase: hisG (LW347_09120).
2) 1-(5-Phospho-D-ribosyl)-ATP => Phosphoribosyl-AMP. 1-(5-Phospho-D-ribosyl)-ATP + H2O <=> Phosphoribosyl-AMP + Diphosphate (R04035, EC 3.6.1.31). Catalysed by phosphoribosyl-AMP cyclohydrolase / phosphoribosyl-ATP pyrophosphohydrolase: hisIE (LW347_09085).
3) Phosphoribosyl-AMP => 5-(5-Phospho-D-ribosylaminoformimino)-1-(5-phosphoribosyl)-imidazole-4-carboxamide. Phosphoribosyl-AMP + H2O <=> 5-(5-Phospho-D-ribosylaminoformimino)-1-(5-phosphoribosyl)-imidazole-4-carboxamide (R04037, EC 3.5.4.19). Catalysed by phosphoribosyl-AMP cyclohydrolase / phosphoribosyl-ATP pyrophosphohydrolase: hisIE.
4) 5-(5-Phospho-D-ribosylaminoformimino)-1-(5-phosphoribosyl)-imidazole-4-carboxamide <=> N-(5'-Phospho-D-1'-ribulosylformimino)-5-amino-1-(5''-phospho-D-ribosyl)-4-imidazolecarboxamide (R04640, EC 5.3.1.16). Catalysed by phosphoribosylformimino-5-aminoimidazole carboxamide ribotide isomerase: hisA (LW347_09095).
5) N-(5'-Phospho-D-1'-ribulosylformimino)-5-amino-1-(5''-phospho-D-ribosyl)-4-imidazolecarboxamide => D-erythro-1-(Imidazol-4-yl)glycerol 3-phosphate. N-(5'-Phospho-D-1'-ribulosylformimino)-5-amino-1-(5''-phospho-D-ribosyl)-4-imidazolecarboxamide + L-Glutamine <=> D-erythro-1-(Imidazol-4-yl)glycerol 3-phosphate + 1-(5'-Phosphoribosyl)-5-amino-4-imidazolecarboxamide + L-Glutamate (R04558, EC 4.3.2.10). Catalysed by imidazole glycerol-phosphate synthase subunit HisF: hisF (LW347_09090); imidazole glycerol-phosphate synthase subunit HisH: hisH (LW347_09100).
6) D-erythro-1-(Imidazol-4-yl)glycerol 3-phosphate => 3-(Imidazol-4-yl)-2-oxopropyl phosphate. D-erythro-1-(Imidazol-4-yl)glycerol 3-phosphate <=> 3-(Imidazol-4-yl)-2-oxopropyl phosphate + H2O (R03457, EC 4.2.1.19). Catalysed by imidazoleglycerol-phosphate dehydratase / histidinol-phosphatase: hisB (LW347_09105).
7) 3-(Imidazol-4-yl)-2-oxopropyl phosphate <=> L-Histidinol phosphate. L-Histidinol phosphate + 2-Oxoglutarate <=> 3-(Imidazol-4-yl)-2-oxopropyl phosphate + L-Glutamate (R03243, EC 2.6.1.9). Catalysed by histidinol-phosphate aminotransferase: hisC (LW347_09110).
8) L-Histidinol phosphate => L-Histidinol. L-Histidinol phosphate + H2O <=> L-Histidinol + Orthophosphate (R03013, EC 3.1.3.15). Catalysed by imidazoleglycerol-phosphate dehydratase / histidinol-phosphatase: hisB; histidinol-phosphatase: hisN (LW347_11005).
9) L-Histidinol => L-Histidinal. L-Histidinol + NAD+ <=> L-Histidinal + NADH + H+ (R03012, EC 1.1.1.23). Catalysed by histidinol dehydrogenase: hisD (LW347_09115).
10) L-Histidinal => L-Histidine. L-Histidinal + H2O + NAD+ <=> L-Histidine + NADH + H+ (R01163, EC 1.1.1.23). Catalysed by histidinol dehydrogenase: hisD.

[Further reactions]
  L-Glutamate + L-Cysteine => gamma-L-Glutamyl-L-cysteine. ATP + L-Glutamate + L-Cysteine <=> ADP + Orthophosphate + gamma-L-Glutamyl-L-cysteine (R00894, EC 6.3.2.2). Catalysed by glutamate---cysteine ligase: gshA (LW347_16110).

Name of this pathway: Histidine metabolism - Pectobacterium polonicum
KEGG pathway ppoo00340
Class: Metabolism > Amino acid metabolism

[Modules complete in this genome]
  Histidine biosynthesis, PRPP => histidine (M00026)
